# Cyanoamino acid metabolism - Desulfitobacterium dehalogenans
KEGG pathway ddh00460
Organism: Desulfitobacterium dehalogenans (Prokaryotes > Bacteria > Clostridia > Desulfitobacterium)
Projected from a reference pathway through KEGG orthologs, so not all of it need apply to this organism.
Class: Metabolism > Metabolism of other amino acids

## Reactions
* L-Asparagine => L-Aspartate. L-Asparagine + H2O <=> L-Aspartate + Ammonia (R00485, EC 3.5.1.1). Catalysed by L-asparaginase: Desde_2537.
* 3-Cyano-L-alanine => gamma-Glutamyl-beta-cyanoalanine. 3-Cyano-L-alanine + L-Glutamate <=> gamma-Glutamyl-beta-cyanoalanine + H2O (R03970, EC 2.3.2.2). Catalysed by gamma-glutamyltranspeptidase / glutathione hydrolase: Desde_3316.
* 3-Aminopropiononitrile => gamma-Glutamyl-beta-aminopropiononitrile. 3-Aminopropiononitrile + L-Glutamate <=> gamma-Glutamyl-beta-aminopropiononitrile + H2O (R03971, EC 2.3.2.2). Catalysed by gamma-glutamyltranspeptidase / glutathione hydrolase: Desde_3316.
* Glycine <=> L-Serine. 5,10-Methylenetetrahydrofolate + Glycine + H2O <=> Tetrahydrofolate + L-Serine (R00945, EC 2.1.2.1). Catalysed by glycine hydroxymethyltransferase: Desde_4139.
